UMP biosynthesis via salvage pathway in Pseudarthrobacter enclensis

Class: Pyrimidine metabolism. Proteins placed by automatic annotation (unreviewed entries).

Sub-pathway: UMP from uracil
Step 1 of 1: uracil phosphoribosyltransferase (EC 2.4.2.9). Genes: upp (AS031_14310, A0A0V8IGE3)
  UMP + diphosphate = 5-phospho-alpha-D-ribose 1-diphosphate + uracil [RHEA:13017]
